Organism: Lolium perenne
Source: MapMan bin assignment (PLAZA 5.0)

Genes assigned to this bin (4):
V3.Lp_chr7_0.1G646 V3.Lp_chr3_0G3106 V3.Lp_chr2_0G604 V3.Lp_chr3_0G3046

MapMan bin: Lipid metabolism > phytosterol biosynthesis > plant sterol pathway > sterol delta8-delta7 isomerase
Identifier: 5.5.1.4
Parent bin: Lipid metabolism > phytosterol biosynthesis > plant sterol pathway
